DUMP biosynthesis in Zea mays

Class: Pyrimidine metabolism. Proteins placed by automatic annotation (unreviewed entries).

Sub-pathway: dUMP from dCTP (dUTP route)
Step 2 of 2: dUTP diphosphatase (EC 3.6.1.23). Genes: Zm00001eb052270 (A0A804M1K7)
  dUTP + H2O = dUMP + diphosphate + H(+) [RHEA:10248]
